Organism: Aidingimonas halophila. Proteins placed by automatic annotation (unreviewed entries).

Sub-pathway: dUMP from dCTP (dUTP route)
Step 1 of 2: dCTP deaminase (EC 3.5.4.13). Genes: dcd (SAMN05443545_106169, A0A1H3D229)
  dCTP + H2O + H(+) = dUTP + NH4(+) [RHEA:22680]
Step 2 of 2: dUTP diphosphatase (EC 3.6.1.23). Genes: dut (SAMN05443545_102462, A0A1H2VP03)
  dUTP + H2O = dUMP + diphosphate + H(+) [RHEA:10248]

Pathway: dUMP biosynthesis (pyrimidine metabolism) in Aidingimonas halophila.
